Starch and sucrose metabolism in unclassified Coprobacter (metagenomic species pangenome msp_1360)
Subsystem of Gut microbiome atlas model msp_1360, a genome-scale metabolic model of unclassified Coprobacter (metagenomic species pangenome msp_1360). It holds 18 reactions.
The model file names no subsystems; reactions are grouped by the subsystem or pathway that their identifiers have in BiGG, VMH, KEGG or MetaCyc, so a group may be only a fragment of its pathway.

reaction | equation | compartment | EC | gene rule | PMID
rxn00020: beta-D-Glucoside glucohydrolase | H2O + CELB => 2 beta-D-Glucose | cytosol | 3.2.1.21 | - | -
rxn00222: 1,4-beta-D-Glucan glucohydrolase | H2O + CELB => 2 D-Glucose | cytosol | 3.2.1.74, 3.2.1.21 | - | -
rxn08126: Amylomaltase (maltotriose) | Maltose + Amylotriose <=> D-Glucose + Maltotetraose | cytosol | 2.4.1.25 | - | -
rxn08127: Amylomaltase (maltotetraose) | Maltose + Maltotetraose <=> D-Glucose + Maltopentaose | cytosol | 2.4.1.25 | - | -
rxn08128: Amylomaltase (maltopentaose) | Maltose + Maltopentaose <=> D-Glucose + Maltohexaose | cytosol | 2.4.1.25 | - | -
rxn00553: UDPglucose:D-fructose-6-phosphate 2-alpha-D-glucosyltransferase | UDP-glucose + D-fructose-6-phosphate <=> UDP + 6-Phosphosucrose | cytosol | 2.4.1.14 | - | -
rxn01007: UDP-D-glucuronate carboxy-lyase | H+ + UDPglucuronate <=> CO2 + UDP-xylose | cytosol | 4.1.1.35 | - | -
rxn01008: UDPglucuronate 4-epimerase | UDPglucuronate <=> UDPgalacturonate | cytosol | 5.1.3.6 | - | -
rxn06094: Dextrin 6-alpha-D-glucanohydrolase | H2O + Starch => D-Glucose + Amylose | cytosol | 3.2.1.33 | - | -
rxn06096: 1,4-alpha-D-Glucan:orthophosphate alpha-D-glucosyltransferase | Phosphate + H+ + Starch <=> Glucose-1-phosphate + Amylose | cytosol | 2.4.1.1 | - | -
rxn00695: ATP:alpha-D-glucose-1-phosphate adenyltransferase | ATP + Glucose-1-phosphate <=> PPi + ADPglucose | cytosol | 2.7.7.27 | - | -
rxn00702: CTP:D-glucose-1-phosphate cytidylyltransferase | CTP + Glucose-1-phosphate <=> PPi + CDP-glucose | cytosol | 2.7.7.33 | - | -
rxn06316: Cyclomaltodextrin dextrin-hydrolase (decyclizing) | H2O + Cyclomaltodextrin => Maltodextrin | cytosol | 3.2.1.54 | - | -
rxn06403: D-Glucoside glucohydrolase | H2O + D-Glucoside => D-Glucose + ROH | cytosol | 3.2.1.21 | - | -
rxn06097: 1,4-alpha-D-Glucan maltohydrolase | Starch => 4 D-Glucose + Maltose | cytosol | 3.2.1.2 | - | -
rxn00022: alpha-D-Glucoside glucohydrolase | H2O + Maltose => 2 D-Glucose | cytosol | 3.2.1.20 | - | -
rxn02004: Trehalose-6-phosphate phosphohydrolase | H2O + Trehalose 6-phosphate => Phosphate + H+ + TRHL | cytosol | 3.1.3.12 | - | -
rxn11965 | H+ + TRHL + Protein N-pros-phosphohistidine => Trehalose 6-phosphate + Protein histidine | cytosol | 2.7.1.69 | - | -